Pathway: Monobactam biosynthesis - Oceanidesulfovibrio marinus
KEGG pathway dms00261
Organism: Oceanidesulfovibrio marinus (Prokaryotes > Bacteria > Thermodesulfobacteriota > Oceanidesulfovibrio)
The steps and any description are KEGG's general ones. This genome's genes are matched to them by orthology.
Class: Metabolism > Biosynthesis of other secondary metabolites

Monobactams are beta-lactam antibiotics containing a monocyclic beta-lactam nucleus, which is structurally different from penicillin and cephalosporin core structures with another fused ring. This diagram shows biosynthesis of nocardicin A, a naturally occurring monobactam, via the pentapeptide formed by condensation of L-4-hydroxyphenylglycine (L-pHPG), L-arginine and L-serine. Other naturally occurring monobactams are also shown but the biosynthetic pathway is not yet fully characterized. Sulfazecin and other 3-aminomonobactamic acid derivatives are derived from serine or threonine, and tabtoxinine-beta-lactam is a phytotoxin. Aztreonam, a synthetic monobactam originally isolated as SQ 26,180 from Chromobacterium violaceum, is the first clinically used monobactam.

Reactions:
- L-Aspartate => 4-Phospho-L-aspartate. ATP + L-Aspartate <=> ADP + 4-Phospho-L-aspartate (R00480, EC 2.7.2.4). Catalysed by aspartate kinase: E8L03_04340.
- Sulfate => Adenylyl sulfate. ATP + Sulfate <=> Diphosphate + Adenylyl sulfate (R00529, EC 2.7.7.4). Catalysed by sulfate adenylyltransferase: sat (E8L03_09660).
- Pyruvate + L-Aspartate 4-semialdehyde => (2S,4S)-4-Hydroxy-2,3,4,5-tetrahydrodipicolinate. L-Aspartate 4-semialdehyde + Pyruvate <=> (2S,4S)-4-Hydroxy-2,3,4,5-tetrahydrodipicolinate + H2O (R10147, EC 4.3.3.7). Catalysed by 4-hydroxy-tetrahydrodipicolinate synthase: E8L03_00905, E8L03_15750, E8L03_19765.
- (2S,4S)-4-Hydroxy-2,3,4,5-tetrahydrodipicolinate => 2,3,4,5-Tetrahydrodipicolinate. 2,3,4,5-Tetrahydrodipicolinate + NAD+ + H2O <=> (2S,4S)-4-Hydroxy-2,3,4,5-tetrahydrodipicolinate + NADH + H+ (R04198, EC 1.17.1.8). Catalysed by 4-hydroxy-tetrahydrodipicolinate reductase: E8L03_04715.
- (2S,4S)-4-Hydroxy-2,3,4,5-tetrahydrodipicolinate => 2,3,4,5-Tetrahydrodipicolinate. 2,3,4,5-Tetrahydrodipicolinate + NADP+ + H2O <=> (2S,4S)-4-Hydroxy-2,3,4,5-tetrahydrodipicolinate + NADPH + H+ (R04199, EC 1.17.1.8). Catalysed by 4-hydroxy-tetrahydrodipicolinate reductase: E8L03_04715.
- (S)-4-Hydroxymandelate => 4-Hydroxyphenylglyoxylate. (S)-4-Hydroxymandelate + Oxygen <=> 4-Hydroxyphenylglyoxylate + Hydrogen peroxide (R06633, EC 1.1.3.46). Catalysed by 4-hydroxymandelate oxidase: E8L03_10940.

Other genes on the map:
- E8L03_08825: aspartate-semialdehyde dehydrogenase [K00133; EC 1.2.1.11]
